Alternate Carbon Metabolism in Curtobacterium ammoniigenes NBRC 101786
Subsystem of EMBL GEMs Curtobacterium ammoniigenes NBRC 101786, a genome-scale metabolic model of Curtobacterium ammoniigenes NBRC 101786. It holds 72 reactions and 62 genes.
The model file names no subsystems; reactions are grouped by the subsystem or pathway that their identifiers have in BiGG, VMH, KEGG or MetaCyc, so a group may be only a fragment of its pathway.

1. S-Propane-1,2-diol facilitated transport
   (S)-Propane-1,2-diol [extracellular space] <=> (S)-Propane-1,2-diol [cytosol]

2. 2-dehydro-D-gluconate reductase (NADPH), EC 1.1.1.215
   H+ + Nicotinamide adenine dinucleotide phosphate - reduced + 2-Dehydro-D-gluconate => D-Gluconate + Nicotinamide adenine dinucleotide phosphate  (cytosol)

3. 5-dehydro-D-gluconate reductase, EC 1.1.1.69
   5-Dehydro-D-gluconate + H+ + Nicotinamide adenine dinucleotide phosphate - reduced <=> D-Gluconate + Nicotinamide adenine dinucleotide phosphate  (cytosol)
   Genes: WP_066521423.1

4. Gluconokinase, EC 2.7.1.12
   ATP + D-Gluconate => 6-Phospho-D-gluconate + ADP + H+  (cytosol)
   Genes: WP_066516626.1

5. Arabinose-5-phosphate isomerase, EC 5.3.1.13
   D-Ribulose 5-phosphate <=> D-Arabinose 5-phosphate  (cytosol)

6. N-acetylglucosamine-6-phosphate deacetylase, EC 3.5.1.25
   N-Acetyl-D-glucosamine 6-phosphate + H2O => Acetate + D-Glucosamine 6-phosphate  (cytosol)
   Genes: WP_066520703.1

7. Glucosamine-6-phosphate deaminase, EC 3.5.99.6
   D-Glucosamine 6-phosphate + H2O => D-Fructose 6-phosphate + Ammonium  (cytosol)
   Genes: WP_066522995.1

8. D-fructose 6-phosphate phosphatase
   D-Fructose 6-phosphate + H2O => D-Fructose + Phosphate  (cytosol)
   Genes: WP_083527784.1

9. Xylose isomerase, EC 5.3.1.5
   D-Glucose <=> D-Fructose  (cytosol)
   Genes: WP_066516348.1

10. Mannitol-1-phosphate 5-dehydrogenase, EC 1.1.1.17
   D-Mannitol 1-phosphate + Nicotinamide adenine dinucleotide <=> D-Fructose 6-phosphate + H+ + Nicotinamide adenine dinucleotide - reduced  (cytosol)
   Genes: WP_066521960.1

11. Mannose-6-phosphate isomerase, EC 5.3.1.8
   D-Mannose 6-phosphate <=> D-Fructose 6-phosphate  (cytosol)
   Genes: WP_066521985.1 or WP_083527659.1 or WP_083527739.1

12. Aldehyde dehydrogenase (phenylacetaldehyde, NAD), EC 1.2.1.5
   H2O + Nicotinamide adenine dinucleotide + Phenylacetaldehyde <=> 2 H+ + Nicotinamide adenine dinucleotide - reduced + Phenylacetic acid  (cytosol)
   Genes: WP_066517039.1

13. Aldehyde dehydrogenase (butanal, NAD)
   Butanal + H2O + Nicotinamide adenine dinucleotide => Butyrate (n-C4:0) + 2 H+ + Nicotinamide adenine dinucleotide - reduced  (cytosol)
   Genes: WP_066517039.1

14. Allantoate amidohydrolase, EC 3.5.3.9
   Allantoate + 2 H+ + 2 H2O => CO2 + 2 Ammonium + (-)-Ureidoglycolate  (cytosol)
   Genes: WP_066516457.1

15. L-arabinose isomerase, EC 5.3.1.4
   L-Arabinose <=> L-Ribulose  (cytosol)
   Genes: WP_066516605.1

16. L-ribulokinase (L-ribulose), EC 2.7.1.16
   ATP + L-Ribulose => ADP + H+ + L-Ribulose 5-phosphate  (cytosol)
   Genes: WP_066514928.1

17. L-ribulose-phosphate 4-epimerase, EC 5.1.3.4
   L-Ribulose 5-phosphate <=> D-Xylulose 5-phosphate  (cytosol)
   Genes: WP_066514930.1

18. Arginine deiminase, EC 3.5.3.6
   L-Arginine + H2O => L-Citrulline + Ammonium  (cytosol)
   Genes: WP_083527822.1

19. 6-phospho-beta-glucosidase
   H2O + 6pgg c => D-Glucose 6-phosphate + D-Glucose  (cytosol)
   Genes: WP_066523009.1

20. Phosphoglucomutase, EC 5.4.2.5
   D-Glucose 1-phosphate <=> D-Glucose 6-phosphate  (cytosol)
   Genes: WP_066520185.1 or WP_066522529.1

21. Alpha,alpha-trehalose-phosphate synthase (UDP-forming), EC 2.4.1.15
   D-Glucose 6-phosphate + UDPglucose => H+ + Alpha,alpha'-Trehalose 6-phosphate + UDP  (cytosol)
   Genes: WP_083527696.1

22. Trehalose-6-phosphate hydrolase, EC 3.2.1.93
   H2O + Alpha,alpha'-Trehalose 6-phosphate => D-Glucose 6-phosphate + D-Glucose  (cytosol)
   Genes: WP_066522283.1

23. Trehalose-phosphatase, EC 3.1.3.12
   H2O + Alpha,alpha'-Trehalose 6-phosphate => Phosphate + Trehalose  (cytosol)
   Genes: WP_083527697.1

24. Maltose trehalose isomerase, EC 5.4.99.16
   Trehalose <=> Maltose  (cytosol)
   Genes: WP_066514334.1 or WP_066519923.1

25. Cytidine hydrolase, EC 3.2.2.8
   Cytidine + H2O => Cytosine + D-Ribose  (cytosol)
   Genes: WP_066514250.1

26. Ribokinase, EC 2.7.1.15
   ATP + D-Ribose => ADP + H+ + Alpha-D-Ribose 5-phosphate  (cytosol)
   Genes: WP_083528051.1

27. Ribose 5-phosphate phosphatase
   H2O + Alpha-D-Ribose 5-phosphate => Phosphate + D-Ribose  (cytosol)
   Genes: WP_083527784.1

28. Fructose-1-phosphate kinase, EC 2.7.1.56
   ATP + D-Fructose 1-phosphate => ADP + D-Fructose 1,6-bisphosphate + H+  (cytosol)
   Genes: WP_066522350.1

29. A-galactosidase (melibiose), EC 3.2.1.22
   H2O + Melibiose => D-Galactose + D-Glucose  (cytosol)
   Genes: WP_066517081.1 or WP_066518026.1

30. Galactokinase, EC 2.7.1.6
   ATP + D-Galactose <=> ADP + Alpha-D-Galactose 1-phosphate + H+  (cytosol)
   Genes: WP_066518049.1

31. Glucuronate isomerase (D-glucuronate), EC 5.3.1.12
   D-Glucuronate <=> D-Fructuronate  (cytosol)
   Genes: WP_066514669.1

32. Mannonate oxidoreductase, EC 1.1.1.57
   D-Mannonate + Nicotinamide adenine dinucleotide <=> D-Fructuronate + H+ + Nicotinamide adenine dinucleotide - reduced  (cytosol)
   Genes: WP_083527593.1

33. Glucuronate isomerase (D-galacturonate), EC 5.3.1.12
   D-Galacturonate <=> D-Tagaturonate  (cytosol)
   Genes: WP_066514669.1

34. 3-hydroxyadipyl-CoA dehydrogenase (NAD+), EC 1.1.1.35
   (3S)-3-Hydroxyadipyl-CoA + Nicotinamide adenine dinucleotide <=> H+ + Nicotinamide adenine dinucleotide - reduced + 3-Oxoadipyl-CoA  (cytosol)

35. Acetyl-CoA:hexanoate-CoA transferase, EC 2.8.3.8
   Acetyl-CoA + Hexanoate (n-C6:0) => Acetate + Hexanoyl-CoA (n-C6:0CoA)  (cytosol)

36. L-idonate 5-dehydrogenase, EC 1.1.1.366
   5-Dehydro-D-gluconate + H+ + Nicotinamide adenine dinucleotide - reduced <=> L-Idonate + Nicotinamide adenine dinucleotide  (cytosol)
   Genes: WP_066522965.1

37. L-indonate 5-dehydrogenase (NADP), EC 1.1.1.264
   5-Dehydro-D-gluconate + H+ + Nicotinamide adenine dinucleotide phosphate - reduced => L-Idonate + Nicotinamide adenine dinucleotide phosphate  (cytosol)
   Genes: WP_066522965.1

38. Ketoinositol reductase
   Myo-Inositol + Nicotinamide adenine dinucleotide phosphate <=> H+ + Nicotinamide adenine dinucleotide phosphate - reduced + 2-Inosose  (cytosol)
   Genes: WP_066521779.1 or WP_066523026.1

39. B-galactosidase, EC 3.2.1.23
   H2O + Lactose => D-Galactose + D-Glucose  (cytosol)
   Genes: WP_066516064.1 or WP_066516888.1 or WP_066517065.1 or WP_083527913.1 or WP_083528056.1 or WP_083528094.1

40. B-galactosidase, EC 3.2.1.23
   H2O + Lactose => D-Galactose + D-Glucose  (periplasm)
   Genes: WP_066516888.1

41. Maltodextrin glucosidase (maltoheptaose), EC 3.2.1.20
   H2O + Maltoheptaose => D-Glucose + Maltohexaose  (cytosol)
   Genes: WP_066517081.1 or WP_066522283.1

42. Maltodextrin glucosidase (maltohexaose), EC 3.2.1.20
   H2O + Maltohexaose => D-Glucose + Maltopentaose  (cytosol)
   Genes: WP_066517081.1 or WP_066522283.1

43. Maltodextrin glucosidase (maltopentaose), EC 3.2.1.74
   H2O + Maltopentaose => D-Glucose + Maltotetraose  (cytosol)
   Genes: WP_066517081.1 or WP_066522283.1

44. Maltodextrin glucosidase (maltotetraose)
   H2O + Maltotetraose => D-Glucose + Maltotriose  (cytosol)
   Genes: WP_066517081.1 or WP_066522283.1

45. Maltodextrin glucosidase (maltotriose), EC 3.2.1.20
   H2O + Maltotriose => D-Glucose + Maltose  (cytosol)
   Genes: WP_066517081.1 or WP_066522283.1

46. D-mannonate hydrolyase, EC 4.2.1.8
   D-Mannonate => 2-Dehydro-3-deoxy-D-gluconate + H2O  (cytosol)

47. Phosphoglycolate phosphatase, EC 3.1.3.18
   2-Phosphoglycolate + H2O => Glycolate + Phosphate  (cytosol)
   Genes: WP_066517264.1

48. Glycolate oxidase
   Glycolate + Ubiquinone-8 => Glyoxylate + Ubiquinol-8  (cytosol)
   Genes: WP_066521413.1

49. Glycolate oxidase
   Glycolate + Menaquinone 8 => Glyoxylate + Menaquinol 8  (cytosol)
   Genes: WP_066521413.1

50. Glycolate oxidase
   2-Demethylmenaquinone 8 + Glycolate => 2-Demethylmenaquinol 8 + Glyoxylate  (cytosol)
   Genes: WP_066521413.1

51. Phosphomannomutase, EC 5.4.2.8
   D-Mannose 1-phosphate <=> D-Mannose 6-phosphate  (cytosol)
   Genes: WP_066515743.1 or WP_066517863.1 or WP_066522362.1

52. Mannose 6-phosphate phosphatase
   H2O + D-Mannose 6-phosphate => D-Mannose + Phosphate  (cytosol)
   Genes: WP_083527784.1 or WP_083527957.1

53. Hexokinase (D-mannose:ATP), EC 2.7.1.7
   ATP + D-Mannose => ADP + H+ + D-Mannose 6-phosphate  (cytosol)

54. Pyruvate synthase
   2-Oxobutanoate + Coenzyme A + Ferredoxin (oxidized form 4:2) <=> CO2 + H+ + Propanoyl-CoA + Ferredoxin (reduced form 4:2)  (cytosol)

55. 3-methyl-2-oxobutanoate dehydrogenase (ferredoxin)
   3-Methyl-2-oxobutanoate + Coenzyme A + Ferredoxin (oxidized form 4:2) <=> CO2 + H+ + Isobutyryl-CoA + Ferredoxin (reduced form 4:2)  (cytosol)

56. Phosphate acetyltransferase, EC 2.3.1.8
   Phosphate + Propanoyl-CoA => Coenzyme A + Propanoyl phosphate  (cytosol)

57. Propionate kinase, EC 2.7.2.15
   ADP + Propanoyl phosphate <=> ATP + Propionate (n-C3:0)  (cytosol)
   Genes: WP_066521837.1 or WP_083527697.1

58. Phosphopentomutase 2 (deoxyribose), EC 5.4.2.7
   2-Deoxy-D-ribose 1-phosphate <=> 2-Deoxy-D-ribose 5-phosphate  (cytosol)

59. Deoxyribose-phosphate aldolase, EC 4.1.2.4
   2-Deoxy-D-ribose 5-phosphate => Acetaldehyde + Glyceraldehyde 3-phosphate  (cytosol)
   Genes: WP_083527895.1

60. Aldehyde dehydrogenase (acetaldehyde, NAD), EC 1.2.1.5
   Acetaldehyde + H2O + Nicotinamide adenine dinucleotide => Acetate + 2 H+ + Nicotinamide adenine dinucleotide - reduced  (cytosol)
   Genes: WP_066517039.1 or WP_066520863.1 or WP_083527912.1

61. L-rhamnose isomerase, EC 5.3.1.14
   L-Rhamnose <=> L-Rhamnulose  (cytosol)
   Genes: WP_066521311.1

62. Rhamnulokinase, EC 2.7.1.5
   ATP + L-Rhamnulose => ADP + H+ + L-Rhamnulose 1-phosphate  (cytosol)
   Genes: WP_083528014.1

63. Rhamnulose-1-phosphate aldolase, EC 4.1.2.19
   L-Rhamnulose 1-phosphate <=> Dihydroxyacetone phosphate + L-Lactaldehyde  (cytosol)

64. Glycerol-3-phosphate dehydrogenase (NADP), EC 1.1.1.94
   Glycerol 3-phosphate + Nicotinamide adenine dinucleotide phosphate <=> Dihydroxyacetone phosphate + H+ + Nicotinamide adenine dinucleotide phosphate - reduced  (cytosol)
   Genes: WP_066520043.1

65. Lactaldehyde dehydrogenase, EC 1.2.1.22
   H2O + L-Lactaldehyde + Nicotinamide adenine dinucleotide => 2 H+ + L-Lactate + Nicotinamide adenine dinucleotide - reduced  (cytosol)
   Genes: WP_066517039.1 or WP_083527912.1

66. Sucrose hydrolyzing enzyme, EC 3.2.1.48
   H2O + Sucrose => D-Fructose + D-Glucose  (cytosol)
   Genes: WP_066522283.1

67. UDPglucose 4-epimerase, EC 5.1.3.2
   UDPglucose <=> UDPgalactose  (cytosol)
   Genes: WP_066514349.1 or WP_066514903.1 or WP_066515894.1 or WP_066516385.1 or WP_066520867.1

68. Uridine hydrolase, EC 3.2.2.3
   H2O + Uridine => D-Ribose + Uracil  (cytosol)
   Genes: WP_066514250.1

69. Xylose isomerase, EC 5.3.1.5
   D-Xylose <=> D-Xylulose  (cytosol)
   Genes: WP_066516348.1

70. Xylulokinase, EC 2.7.1.17
   ATP + D-Xylulose => ADP + H+ + D-Xylulose 5-phosphate  (cytosol)
   Genes: WP_066516347.1

71. Glycerol-3-phosphatase, EC 3.1.3.21
   Glycerol 3-phosphate + H2O => Glycerol + Phosphate  (cytosol)
   Genes: WP_083527784.1 or WP_083527893.1

72. Glycerol kinase, EC 2.7.1.30
   ATP + Glycerol => ADP + Glycerol 3-phosphate + H+  (cytosol)
   Genes: WP_066518965.1

Genes: WP_066521423.1, WP_066520703.1, WP_066517039.1, WP_066520863.1, WP_083527912.1, WP_066516457.1, WP_066516605.1, WP_083527822.1, WP_066523009.1, WP_066514250.1, WP_083527895.1, WP_083527784.1, WP_066522350.1, WP_066520043.1, WP_083527893.1, WP_066522995.1, WP_066518049.1, WP_066517081.1, WP_066518026.1, WP_066521413.1, WP_066518965.1, WP_066516626.1, WP_066514669.1, WP_066522965.1, WP_066521779.1, WP_066523026.1, WP_066516064.1, WP_066516888.1, WP_066517065.1, WP_083527913.1, WP_083528056.1, WP_083528094.1, WP_066521960.1, WP_066521985.1, WP_083527659.1, WP_083527739.1, WP_083527593.1, WP_066522283.1, WP_083527957.1, WP_066514334.1, WP_066519923.1, WP_066517264.1, WP_066520185.1, WP_066522529.1, WP_066515743.1, WP_066517863.1, WP_066522362.1, WP_066521837.1, WP_083527697.1, WP_083528051.1, WP_066514928.1, WP_066514930.1, WP_066521311.1, WP_083528014.1, WP_083527696.1, WP_066514349.1, WP_066514903.1, WP_066515894.1, WP_066516385.1, WP_066520867.1, WP_066516348.1, WP_066516347.1